# Glycosaminoglycan biosynthesis - keratan sulfate - Delphinapterus leucas (beluga whale)
KEGG pathway dle00533
Organism: Delphinapterus leucas (beluga whale) (Eukaryotes > Animals > Mammals > Artiodactyla)
Genes are placed on KEGG's reference pathway by orthology. The organism may not use every step.
Class: Metabolism > Glycan biosynthesis and metabolism

Genes
- FUT8 (111173053): alpha-(1,6)-fucosyltransferase isoform X1 [K00717; EC 2.4.1.68]
- 111183111: LOW QUALITY PROTEIN: N-acetyllactosaminide beta-1,3-N-acetylglucosaminyltransferase 2-like [K00741; EC 2.4.1.149]
- B3GNT2 (111186581): N-acetyllactosaminide beta-1,3-N-acetylglucosaminyltransferase 2 [K00741; EC 2.4.1.149]
- ST3GAL1 (111165172): CMP-N-acetylneuraminate-beta-galactosamide- alpha-2,3-sialyltransferase 1 [K00780; EC 2.4.3.2, 2.4.3.4]
- ST3GAL3 (111175708): CMP-N-acetylneuraminate-beta-1,4-galactoside alpha-2,3-sialyltransferase isoform X2 [K00781; EC 2.4.3.6]
- CHST1 (111183998): carbohydrate sulfotransferase 1 [K01022; EC 2.8.2.21]
- ST3GAL2 (111179528): CMP-N-acetylneuraminate-beta-galactosamide- alpha-2,3-sialyltransferase 2 [K03368; EC 2.4.3.2, 2.4.3.4]
- CHST2 (111179274): carbohydrate 6-sulfotransferase 2 [K04745; EC 2.8.2.-]
- CHST4 (111179549): carbohydrate 6-sulfotransferase 4 [K04746; EC 2.8.2.-]
- B4GALT1 (111163203): beta-1,4-galactosyltransferase 1 [K07966; EC 2.4.1.22, 2.4.1.90, 2.4.1.38, 2.4.1.-]
- B4GALT2 (111175715): beta-1,4-galactosyltransferase 2 isoform X1 [K07967; EC 2.4.1.22, 2.4.1.90, 2.4.1.38, 2.4.1.-]
- B4GALT3 (111167059): beta-1,4-galactosyltransferase 3 [K07968; EC 2.4.1.90, 2.4.1.38, 2.4.1.-]
- 111181131: uncharacterized protein LOC111181131 isoform X1 [K07968; EC 2.4.1.90, 2.4.1.38, 2.4.1.-]
- B4GALT4 (111166843): beta-1,4-galactosyltransferase 4 [K07969; EC 2.4.1.90, 2.4.1.275, 2.4.1.-]
- B3GNT7 (111171928): beta-1,3-N-acetylglucosaminyltransferase 7 [K09664; EC 2.4.1.-]
- CHST6 (111179503): carbohydrate 6-sulfotransferase 6 [K09671; EC 2.8.2.-]
